Organism: Colletotrichum higginsianum IMI 349063. Proteins placed by automatic annotation (unreviewed entries).

Sub-pathway: L-cysteine from L-homocysteine and L-serine
Step 1 of 2: cystathionine beta-synthase (EC 4.2.1.22). Genes: CH63R_03324 (A0A1B7YRS8)
  L-homocysteine + L-serine = L,L-cystathionine + H2O [RHEA:10112]

Pathway: L-cysteine biosynthesis (amino-acid biosynthesis) in Colletotrichum higginsianum IMI 349063.
